Organism: Marinobacter adhaerens HP15. Proteins placed by automatic annotation (unreviewed entries).

Sub-pathway: 3-deoxy-D-manno-octulosonate from D-ribulose 5-phosphate
Step 2 of 3: 3-deoxy-8-phosphooctulonate synthase (EC 2.5.1.55). Genes: kdsA (HP15_1273, E4PIG2)
  D-arabinose 5-phosphate + phosphoenolpyruvate + H2O = 3-deoxy-alpha-D-manno-2-octulosonate-8-phosphate + phosphate [RHEA:14053]

Pathway: 3-deoxy-D-manno-octulosonate biosynthesis (carbohydrate biosynthesis) in Marinobacter adhaerens HP15.
